A KEGG organism pathway
Organism: Tachyglossus aculeatus (Australian echidna) (Eukaryotes > Animals > Mammals > Monotremata)
Derived from the reference map by orthology, which does not show that the pathway is active here.
Only part of this genome's gene assignments is listed here.

## Reaction sequence 1
1. Acetyl-CoA + Oxaloacetate <=> Citrate. Citrate + CoA <=> Acetyl-CoA + H2O + Oxaloacetate (R00351, EC 2.3.3.1). Catalysed by citrate synthase: CS (119933337).
2. Citrate <=> Isocitrate. Citrate <=> cis-Aconitate + H2O (R01325, EC 4.2.1.3). Catalysed by aconitate hydratase: ACO2 (119936792), ACO1 (119947807). Then: Isocitrate <=> cis-Aconitate + H2O (R01900, EC 4.2.1.3). Catalysed by aconitate hydratase: ACO2, ACO1. Alternatively: Citrate <=> Isocitrate (R01324, EC 4.2.1.3). Catalysed by aconitate hydratase: ACO2, ACO1.
3. Isocitrate => 2-Oxoglutarate. Isocitrate + NADP+ <=> Oxalosuccinate + NADPH + H+ (R01899, EC 1.1.1.42). Catalysed by isocitrate dehydrogenase: IDH1 (119945398), IDH2 (119946017). Then: Oxalosuccinate <=> 2-Oxoglutarate + CO2 (R00268, EC 1.1.1.42). Catalysed by isocitrate dehydrogenase: IDH1, IDH2. Alternatively: Isocitrate + NADP+ <=> 2-Oxoglutarate + CO2 + NADPH + H+ (R00267, EC 1.1.1.42). Catalysed by isocitrate dehydrogenase: IDH1, IDH2. Alternatively: Isocitrate + NAD+ <=> 2-Oxoglutarate + CO2 + NADH + H+ (R00709, EC 1.1.1.41). Catalysed by isocitrate dehydrogenase (NAD+): IDH3B (119926504), IDH3G (119930034), IDH3A (119945926).
4. 2-Oxoglutarate + Enzyme N6-(lipoyl)lysine => [Dihydrolipoyllysine-residue succinyltransferase] S-succinyldihydrolipoyllysine. 2-Oxoglutarate + Thiamin diphosphate <=> 3-Carboxy-1-hydroxypropyl-ThPP + CO2 (R00621, EC 1.2.4.2). Catalysed by 2-oxoglutarate dehydrogenase E1 component: OGDHL (119925695), OGDH (119934044). Then: 3-Carboxy-1-hydroxypropyl-ThPP + Enzyme N6-(lipoyl)lysine <=> [Dihydrolipoyllysine-residue succinyltransferase] S-succinyldihydrolipoyllysine + Thiamin diphosphate (R03316, EC 1.2.4.2). Catalysed by 2-oxoglutarate dehydrogenase E1 component: OGDHL, OGDH. Alternatively: 2-Oxoglutarate + Enzyme N6-(lipoyl)lysine <=> [Dihydrolipoyllysine-residue succinyltransferase] S-succinyldihydrolipoyllysine + CO2 (R01700, EC 1.2.4.2). Catalysed by 2-oxoglutarate dehydrogenase E1 component: OGDHL, OGDH.
5. [Dihydrolipoyllysine-residue succinyltransferase] S-succinyldihydrolipoyllysine <=> Succinyl-CoA + Enzyme N6-(dihydrolipoyl)lysine. Succinyl-CoA + Enzyme N6-(dihydrolipoyl)lysine <=> CoA + [Dihydrolipoyllysine-residue succinyltransferase] S-succinyldihydrolipoyllysine (R02570, EC 2.3.1.61). Catalysed by 2-oxoglutarate dehydrogenase E2 component (dihydrolipoamide succinyltransferase): DLST (119944678).
6. Enzyme N6-(dihydrolipoyl)lysine <=> Enzyme N6-(lipoyl)lysine. Enzyme N6-(dihydrolipoyl)lysine + NAD+ <=> Enzyme N6-(lipoyl)lysine + NADH + H+ (R07618, EC 1.8.1.4). Catalysed by dihydrolipoyl dehydrogenase: DLD (119920945).
7. Succinyl-CoA <=> Succinate. GTP + Succinate + CoA <=> GDP + Orthophosphate + Succinyl-CoA (R00432, EC 6.2.1.4). Catalysed by succinyl-CoA synthetase alpha subunit: SUCLG1 (119933352); succinyl-CoA synthetase beta subunit: SUCLA2 (119941550), SUCLG2 (119950394). Alternatively: ITP + Succinate + CoA <=> IDP + Orthophosphate + Succinyl-CoA (R00727, EC 6.2.1.4). Catalysed by succinyl-CoA synthetase alpha subunit: SUCLG1; succinyl-CoA synthetase beta subunit: SUCLA2, SUCLG2.
8. Succinate <=> Fumarate. Quinone + Succinate <=> Hydroquinone + Fumarate (R02164, EC 1.3.5.1). Catalysed by succinate dehydrogenase (ubiquinone) flavoprotein subunit: SDHA (119949231); succinate dehydrogenase (ubiquinone) iron-sulfur subunit: SDHB (119928704); succinate dehydrogenase (ubiquinone) cytochrome b560 subunit: SDHC (119947106); succinate dehydrogenase (ubiquinone) membrane anchor subunit: SDHD (119934483).
9. Fumarate <=> (S)-Malate. (S)-Malate <=> Fumarate + H2O (R01082, EC 4.2.1.2). Catalysed by fumarate hydratase, class II: FH (119940931).
10. (S)-Malate <=> Oxaloacetate. (S)-Malate + NAD+ <=> Oxaloacetate + NADH + H+ (R00342, EC 1.1.1.37). Catalysed by malate dehydrogenase: MDH1 (119932451); malate dehydrogenase: MDH2 (119939502).

## Reaction sequence 2
1. Pyruvate + Thiamin diphosphate => 2-(alpha-Hydroxyethyl)thiamine diphosphate. Pyruvate + Thiamin diphosphate <=> 2-(alpha-Hydroxyethyl)thiamine diphosphate + CO2 (R00014, EC 1.2.4.1). Catalysed by pyruvate dehydrogenase E1 component subunit alpha: PDHA1 (119937518); pyruvate dehydrogenase E1 component subunit beta: PDHB (119950129).
2. 2-(alpha-Hydroxyethyl)thiamine diphosphate + Enzyme N6-(lipoyl)lysine <=> [Dihydrolipoyllysine-residue acetyltransferase] S-acetyldihydrolipoyllysine + Thiamin diphosphate (R03270, EC 1.2.4.1). Catalysed by pyruvate dehydrogenase E1 component subunit alpha: PDHA1; pyruvate dehydrogenase E1 component subunit beta: PDHB.
3. [Dihydrolipoyllysine-residue acetyltransferase] S-acetyldihydrolipoyllysine <=> Acetyl-CoA + Enzyme N6-(dihydrolipoyl)lysine. Acetyl-CoA + Enzyme N6-(dihydrolipoyl)lysine <=> CoA + [Dihydrolipoyllysine-residue acetyltransferase] S-acetyldihydrolipoyllysine (R02569, EC 2.3.1.12). Catalysed by pyruvate dehydrogenase E2 component (dihydrolipoyllysine-residue acetyltransferase): DLAT (119934744).
  Alternative to steps 1-3: Pyruvate => Acetyl-CoA. Pyruvate + CoA + NAD+ <=> Acetyl-CoA + CO2 + NADH + H+ (R00209, EC 1.2.1.104). Catalysed by pyruvate dehydrogenase E1 component subunit alpha: PDHA1; pyruvate dehydrogenase E1 component subunit beta: PDHB; dihydrolipoyl dehydrogenase: DLD; pyruvate dehydrogenase E2 component (dihydrolipoyllysine-residue acetyltransferase): DLAT.
4. Enzyme N6-(dihydrolipoyl)lysine <=> Enzyme N6-(lipoyl)lysine. Reaction R07618 (DLD), as in step 6 of reaction sequence 1.

## Further reactions
  Acetyl-CoA + Oxaloacetate <=> Citrate. ATP + Citrate + CoA <=> ADP + Orthophosphate + Acetyl-CoA + Oxaloacetate (R00352, EC 2.3.3.8). Catalysed by ATP citrate (pro-S)-lyase: ACLY (119934121).
  Oxaloacetate => Phosphoenolpyruvate. GTP + Oxaloacetate <=> GDP + Phosphoenolpyruvate + CO2 (R00431, EC 4.1.1.32). Catalysed by phosphoenolpyruvate carboxykinase (GTP): PCK2 (119921124), PCK1 (119931687).
  Oxaloacetate => Phosphoenolpyruvate. ITP + Oxaloacetate <=> IDP + Phosphoenolpyruvate + CO2 (R00726, EC 4.1.1.32). Catalysed by phosphoenolpyruvate carboxykinase (GTP): PCK2, PCK1.

Name of this pathway: Citrate cycle (TCA cycle) - Tachyglossus aculeatus (Australian echidna)
KEGG pathway tacu00020
Class: Metabolism > Carbohydrate metabolism

The citrate cycle (TCA cycle, Krebs cycle) is an important aerobic pathway for the final steps of the oxidation of carbohydrates and fatty acids. The cycle starts with acetyl-CoA, the activated form of acetate, derived from glycolysis and pyruvate oxidation for carbohydrates and from beta oxidation of fatty acids. The two-carbon acetyl group in acetyl-CoA is transferred to the four-carbon compound of oxaloacetate to form the six-carbon compound of citrate. In a series of reactions two carbons in citrate are oxidized to CO2 and the reaction pathway supplies NADH for use in the oxidative phosphorylation and other metabolic processes. The pathway also supplies important precursor metabolites including 2-oxoglutarate. At the end of the cycle the remaining four-carbon part is transformed back to oxaloacetate. According to the genome sequence data, many organisms seem to lack genes for the full cycle, but contain genes for specific segments.

## Modules complete in this genome
  Citrate cycle, first carbon oxidation, oxaloacetate => 2-oxoglutarate (M00010)
  Citrate cycle, second carbon oxidation, 2-oxoglutarate => oxaloacetate (M00011)
  Gluconeogenesis, oxaloacetate => fructose-6P (M00003)
  Citrate cycle (TCA cycle, Krebs cycle) (M00009)
  Pyruvate oxidation, pyruvate => acetyl-CoA (M00307)
